Organism: Evtepia gabavorous. Proteins placed by automatic annotation (unreviewed entries).

Sub-pathway: FMN from riboflavin (ATP route)
Step 1 of 1: riboflavin kinase (EC 2.7.1.26); FAD synthase (EC 2.7.7.2). Genes: DV520_00265 (A0A3E2B6F5)
  riboflavin + ATP = FMN + ADP + H(+) [RHEA:14357]
  FMN + ATP + H(+) = FAD + diphosphate [RHEA:17237]

Pathway: FMN biosynthesis (cofactor biosynthesis) in Evtepia gabavorous.
